Pyridoxal 5'-phosphate biosynthesis in Paranoxybacillus vitaminiphilus

Class: Cofactor biosynthesis. Proteins placed by automatic annotation (unreviewed entries).

Member: pyridoxal 5'-phosphate synthase (glutamine hydrolyzing) (EC 4.3.3.6). Genes: pdxS (B0I26_13116, A0A327Y2C1)
  aldehydo-D-ribose 5-phosphate + D-glyceraldehyde 3-phosphate + L-glutamine = pyridoxal 5'-phosphate + L-glutamate + phosphate + 3 H2O + H(+) [RHEA:31507]
Member: pyridoxal 5'-phosphate synthase (glutamine hydrolyzing) (EC 4.3.3.6); glutaminase (EC 3.5.1.2). Genes: pdxT (B0I26_13115, A0A327Y368)
  aldehydo-D-ribose 5-phosphate + D-glyceraldehyde 3-phosphate + L-glutamine = pyridoxal 5'-phosphate + L-glutamate + phosphate + 3 H2O + H(+) [RHEA:31507]
  L-glutamine + H2O = L-glutamate + NH4(+) [RHEA:15889]
